MapMan bin: Vesicle trafficking > Golgi-ER retrograde trafficking > vesicle tethering > COG tethering complex > component COG6
Species: Oryza brachyantha
Database: MapMan bin assignment (PLAZA 5.0)
Identifier: 22.2.3.1.6
Parent bin: Vesicle trafficking > Golgi-ER retrograde trafficking > vesicle tethering > COG tethering complex

Genes assigned to this bin (1):
- LOC102710008 (conserved oligomeric Golgi complex subunit 6)
